Pathway: Peptidoglycan biosynthesis - Clostridium cadaveris
KEGG pathway ccaa00550
Organism: Clostridium cadaveris (Prokaryotes > Bacteria > Clostridia > Clostridium)
The steps and any description are KEGG's general ones. This genome's genes are matched to them by orthology.
Class: Metabolism > Glycan biosynthesis and metabolism

Reactions
  UDP-N-acetyl-alpha-D-glucosamine => UDP-N-acetyl-3-(1-carboxyvinyl)-D-glucosamine. Phosphoenolpyruvate + UDP-N-acetyl-alpha-D-glucosamine <=> UDP-N-acetyl-3-(1-carboxyvinyl)-D-glucosamine + Orthophosphate (R00660, EC 2.5.1.7). Catalysed by UDP-N-acetylglucosamine 1-carboxyvinyltransferase: murA (KQH81_13340), KQH81_16895.
  UDP-N-acetyl-3-(1-carboxyvinyl)-D-glucosamine => UDP-N-acetylmuramate. UDP-N-acetylmuramate + NAD+ <=> UDP-N-acetyl-3-(1-carboxyvinyl)-D-glucosamine + NADH + H+ (R03191, EC 1.3.1.98). Catalysed by UDP-N-acetylmuramate dehydrogenase: murB (KQH81_03090).
  UDP-N-acetylmuramate => UDP-N-acetylmuramoyl-L-alanine. ATP + UDP-N-acetylmuramate + L-Alanine <=> ADP + Orthophosphate + UDP-N-acetylmuramoyl-L-alanine (R03193, EC 6.3.2.8). Catalysed by UDP-N-acetylmuramate--alanine ligase: murC (KQH81_16055).
  UDP-N-acetylmuramoyl-L-alanine => UDP-N-acetylmuramoyl-L-alanyl-D-glutamate. ATP + UDP-N-acetylmuramoyl-L-alanine + D-Glutamate <=> ADP + Orthophosphate + UDP-N-acetylmuramoyl-L-alanyl-D-glutamate (R02783, EC 6.3.2.9). Catalysed by UDP-N-acetylmuramoylalanine--D-glutamate ligase: KQH81_15840.
  UDP-N-acetylmuramoyl-L-alanyl-gamma-D-glutamyl-L-lysine + D-Alanyl-D-alanine => UDPMurNAc(oyl-L-Ala-D-gamma-Glu-L-Lys-D-Ala-D-Ala). ATP + UDP-N-acetylmuramoyl-L-alanyl-gamma-D-glutamyl-L-lysine + D-Alanyl-D-alanine <=> ADP + Orthophosphate + UDPMurNAc(oyl-L-Ala-D-gamma-Glu-L-Lys-D-Ala-D-Ala) (R04573, EC 6.3.2.10). Catalysed by UDP-N-acetylmuramoyl-tripeptide--D-alanyl-D-alanine ligase: KQH81_08855.
  UDPMurNAc(oyl-L-Ala-D-gamma-Glu-L-Lys-D-Ala-D-Ala) + di-trans,poly-cis-Undecaprenyl phosphate => MurAc(oyl-L-Ala-D-gamma-Glu-L-Lys-D-Ala-D-Ala)-diphospho-undecaprenol. UDPMurNAc(oyl-L-Ala-D-gamma-Glu-L-Lys-D-Ala-D-Ala) + di-trans,poly-cis-Undecaprenyl phosphate <=> UMP + MurAc(oyl-L-Ala-D-gamma-Glu-L-Lys-D-Ala-D-Ala)-diphospho-undecaprenol (R05629, EC 2.7.8.13). Catalysed by phospho-N-acetylmuramoyl-pentapeptide-transferase: mraY (KQH81_08850).
  MurAc(oyl-L-Ala-D-gamma-Glu-L-Lys-D-Ala-D-Ala)-diphospho-undecaprenol => Undecaprenyl-diphospho-N-acetylmuramoyl-(N-acetylglucosamine)-L-alanyl-gamma-D-glutamyl-L-lysyl-D-alanyl-D-alanine. MurAc(oyl-L-Ala-D-gamma-Glu-L-Lys-D-Ala-D-Ala)-diphospho-undecaprenol + UDP-N-acetyl-alpha-D-glucosamine <=> Undecaprenyl-diphospho-N-acetylmuramoyl-(N-acetylglucosamine)-L-alanyl-gamma-D-glutamyl-L-lysyl-D-alanyl-D-alanine + UDP (R05662, EC 2.4.1.227). Catalysed by UDP-N-acetylglucosamine--N-acetylmuramyl-(pentapeptide) pyrophosphoryl-undecaprenol N-acetylglucosamine transferase: KQH81_06535.
  Undecaprenyl-diphospho-N-acetylmuramoyl-(N-acetylglucosamine)-L-alanyl-gamma-D-glutamyl-L-lysyl-D-alanyl-D-alanine => Undecaprenyl-diphospho-N-acetylmuramoyl-(N-acetylglucosamine)-L-alanyl-D-isoglutaminyl-L-lysyl-D-alanyl-D-alanine. ATP + Undecaprenyl-diphospho-N-acetylmuramoyl-(N-acetylglucosamine)-L-alanyl-gamma-D-glutamyl-L-lysyl-D-alanyl-D-alanine + Ammonia <=> ADP + Orthophosphate + Undecaprenyl-diphospho-N-acetylmuramoyl-(N-acetylglucosamine)-L-alanyl-D-isoglutaminyl-L-lysyl-D-alanyl-D-alanine (R05030, EC 6.3.5.13). Catalysed by lipid II isoglutaminyl synthase (glutamine-hydrolysing): KQH81_06295; lipid II isoglutaminyl synthase (glutamine-hydrolysing): KQH81_06300.
  UDP-N-acetylmuramoyl-L-alanyl-D-glutamate => UDP-N-acetylmuramoyl-L-alanyl-gamma-D-glutamyl-meso-2,6-diaminopimelate. ATP + UDP-N-acetylmuramoyl-L-alanyl-D-glutamate + meso-2,6-Diaminoheptanedioate <=> ADP + Orthophosphate + UDP-N-acetylmuramoyl-L-alanyl-gamma-D-glutamyl-meso-2,6-diaminopimelate (R02788, EC 6.3.2.13). Catalysed by UDP-N-acetylmuramoyl-L-alanyl-D-glutamate--2,6-diaminopimelate ligase: KQH81_08860.
  UDP-N-acetylmuramoyl-L-alanyl-gamma-D-glutamyl-meso-2,6-diaminopimelate + D-Alanyl-D-alanine => UDP-N-acetylmuramoyl-L-alanyl-D-glutamyl-6-carboxy-L-lysyl-D-alanyl-D-alanine. ATP + UDP-N-acetylmuramoyl-L-alanyl-gamma-D-glutamyl-meso-2,6-diaminopimelate + D-Alanyl-D-alanine <=> ADP + Orthophosphate + UDP-N-acetylmuramoyl-L-alanyl-D-glutamyl-6-carboxy-L-lysyl-D-alanyl-D-alanine (R04617, EC 6.3.2.10). Catalysed by UDP-N-acetylmuramoyl-tripeptide--D-alanyl-D-alanine ligase: KQH81_08855.
  UDP-N-acetylmuramoyl-L-alanyl-D-glutamyl-6-carboxy-L-lysyl-D-alanyl-D-alanine + di-trans,poly-cis-Undecaprenyl phosphate => Undecaprenyl-diphospho-N-acetylmuramoyl-L-alanyl-D-glutamyl-meso-2,6-diaminopimeloyl-D-alanyl-D-alanine. UDP-N-acetylmuramoyl-L-alanyl-D-glutamyl-6-carboxy-L-lysyl-D-alanyl-D-alanine + di-trans,poly-cis-Undecaprenyl phosphate <=> UMP + Undecaprenyl-diphospho-N-acetylmuramoyl-L-alanyl-D-glutamyl-meso-2,6-diaminopimeloyl-D-alanyl-D-alanine (R05630, EC 2.7.8.13). Catalysed by phospho-N-acetylmuramoyl-pentapeptide-transferase: mraY.
  Undecaprenyl-diphospho-N-acetylmuramoyl-L-alanyl-D-glutamyl-meso-2,6-diaminopimeloyl-D-alanyl-D-alanine => Undecaprenyl-diphospho-N-acetylmuramoyl-(N-acetylglucosamine)-L-alanyl-D-glutamyl-meso-2,6-diaminopimeloyl-D-alanyl-D-alanine. Undecaprenyl-diphospho-N-acetylmuramoyl-L-alanyl-D-glutamyl-meso-2,6-diaminopimeloyl-D-alanyl-D-alanine + UDP-N-acetyl-alpha-D-glucosamine <=> Undecaprenyl-diphospho-N-acetylmuramoyl-(N-acetylglucosamine)-L-alanyl-D-glutamyl-meso-2,6-diaminopimeloyl-D-alanyl-D-alanine + UDP (R05032, EC 2.4.1.227). Catalysed by UDP-N-acetylglucosamine--N-acetylmuramyl-(pentapeptide) pyrophosphoryl-undecaprenol N-acetylglucosamine transferase: KQH81_06535.
  UDP-N-acetyl-3-(1-carboxyvinyl)-D-glucosamine => UDP-N-acetylmuramate. UDP-N-acetylmuramate + NADP+ <=> UDP-N-acetyl-3-(1-carboxyvinyl)-D-glucosamine + NADPH + H+ (R03192, EC 1.3.1.98). Catalysed by UDP-N-acetylmuramate dehydrogenase: murB.
  D-Alanine <=> D-Alanyl-D-alanine. ATP + 2 D-Alanine <=> ADP + Orthophosphate + D-Alanyl-D-alanine (R01150, EC 6.3.2.4). Catalysed by D-alanine-D-alanine ligase: KQH81_14930.
  trans,trans-Farnesyl diphosphate => di-trans,poly-cis-Undecaprenyl diphosphate. trans,trans-Farnesyl diphosphate + 8 Isopentenyl diphosphate <=> di-trans,poly-cis-Undecaprenyl diphosphate + 8 Diphosphate (R06447, EC 2.5.1.31). Catalysed by undecaprenyl diphosphate synthase: KQH81_01720, KQH81_08120.
  di-trans,poly-cis-Undecaprenyl diphosphate => di-trans,poly-cis-Undecaprenyl phosphate. di-trans,poly-cis-Undecaprenyl diphosphate + H2O <=> di-trans,poly-cis-Undecaprenyl phosphate + Orthophosphate (R05627, EC 3.6.1.27). Catalysed by undecaprenyl-diphosphatase: KQH81_01120.

Other genes on the map
  KQH81_06930: transglycosylase domain-containing protein [K05366; EC 2.4.99.28, 3.4.16.4]
  KQH81_03070: FtsW/RodA/SpoVE family cell cycle protein [K03588; EC 2.4.99.28]
  spoVE (KQH81_08845): stage V sporulation protein E [K03588; EC 2.4.99.28]
  rodA (KQH81_11205): rod shape-determining protein RodA [K05837; EC 2.4.99.28]
  KQH81_11225: penicillin-binding protein [K05515; EC 3.4.16.4]
  KQH81_08865: stage V sporulation protein
  (sporulation-specific: penicillin-binding protein)
  KQH81_03075: penicillin-binding protein 2 [K05364]
  KQH81_08375: D-alanyl-D-alanine carboxypeptidase [K07258; EC 3.4.16.4]
  KQH81_08400: D-alanyl-D-alanine carboxypeptidase [K07258; EC 3.4.16.4]
  KQH81_10010: D-alanyl-D-alanine carboxypeptidase [K07258; EC 3.4.16.4]
  KQH81_11130: D-alanyl-D-alanine carboxypeptidase [K07258; EC 3.4.16.4]
  KQH81_16980: M15 family metallopeptidase [K07260; EC 3.4.17.14]
